Organism: Dioscorea dumetorum
Source: MapMan bin assignment (PLAZA 5.0)

Factor (4):
DDU529G0005, DDU550G0415, DDU861G0001, DDU879G0344

Carrier protein (3):
DDU539G0047, DDU565G0198, DDU835G0025

Factor (1):
DDU693G0024

MapMan bin: Coenzyme metabolism > iron-sulfur cluster assembly machinery > cytosolic CIA system > transfer phase
Identifier: 7.11.3.2
Parent bin: Coenzyme metabolism > iron-sulfur cluster assembly machinery > cytosolic CIA system
Child terms with annotated genes: Coenzyme metabolism > iron-sulfur cluster assembly machinery > cytosolic CIA system > transfer phase > assembly factor (CIA1) (4); Coenzyme metabolism > iron-sulfur cluster assembly machinery > cytosolic CIA system > transfer phase > carrier protein (CIA2/AE7) (3); Coenzyme metabolism > iron-sulfur cluster assembly machinery > cytosolic CIA system > transfer phase > assembly factor (NAR1) (1)
